Organism: Ricinus communis
Source: PlantRegMap
Method: promoter motif matches that lie in conserved elements or pass the FunTFBS conservation filter

Targets with a functional binding site (FunTFBS) (208):
30170.t000449, 29986.t000089, 30190.t000028, 30111.t000023, 29520.t000004, 30170.t000564, 30073.t000078, 29657.t000010, 30128.t000324, 30138.t000079, 29968.t000030, 30147.t000577, 30174.t000294, 30147.t000558, 28507.t000009, 29842.t000196, 29685.t000018, 27956.t000002, 29682.t000024, 29908.t000134, 30078.t000128, 29736.t000072, 29844.t000134, 29780.t000041, 29636.t000022,
30168.t000001, 30128.t000019, 30131.t000402, 29970.t000004, 29950.t000017, 29912.t000163, 28060.t000001, 27471.t000005, 29647.t000072, 30073.t000068, 29584.t000001, 29726.t000113, 30055.t000099, 29722.t000001, 29955.t000006, 29912.t000214, 30078.t000134, 29776.t000006, 29747.t000034, 28603.t000010, 30190.t000562, 29900.t000061, 30032.t000018, 30169.t000335, 28176.t000011,
30147.t000613, 29506.t000002, 28035.t000004, 30190.t000297, 29801.t000056, 29841.t000148, 28830.t000005, 30205.t000011, 30055.t000104, 29801.t000130, 29842.t000149, 27469.t000008, 30174.t000295, 27810.t000026, 30190.t000555, 29628.t000038, 30128.t000289, 29804.t000064, 29908.t000114, 29912.t000312, 29647.t000103, 29729.t000036, 28324.t000005, 27553.t000007, 29598.t000024,
30142.t000025, 30131.t000154, 29983.t000035, 29983.t000160, 29929.t000127, 28827.t000001, 30170.t000782, 29646.t000023, 29736.t000090, 30114.t000018, 29154.t000011, 29625.t000044, 30190.t000193, 29814.t000026, 29801.t000048, 27866.t000015, 28452.t000004, 29859.t000003, 29872.t000008, 27964.t000017, 29949.t000006, 29627.t000003, 30170.t000272, 30073.t000038, 29991.t000027,
29738.t000044, 27810.t000039, 29908.t000300, 29912.t000099, 30055.t000098, 30054.t000009, 29844.t000030, 30076.t000230, 30147.t000714, 29827.t000036, 28806.t000001, 30147.t000731, 29990.t000005, 29968.t000019, 29816.t000002, 30204.t000020, 29176.t000005, 30135.t000001, 30128.t000093, 29661.t000011, 30190.t000329, 29900.t000035, 30147.t000323, 30148.t000002, 29726.t000213,
29842.t000194, 29826.t000006, 29991.t000002, 29827.t000063, 29586.t000026, 28455.t000001, 29634.t000069, 29811.t000004, 29732.t000006, 30190.t000250, 29154.t000009, 30190.t000581, 29814.t000007, 30190.t000194, 29706.t000039, 29805.t000054, 30174.t000179, 30076.t000033, 30073.t000014, 28455.t000016, 30108.t000007, 29726.t000055, 29807.t000019, 29889.t000158, 29279.t000005,
29912.t000072, 29625.t000043, 30147.t000051, 29794.t000041, 29728.t000041, 30147.t000603, 30190.t000275, 28327.t000009, 29912.t000123, 29943.t000023, 29983.t000151, 30131.t000365, 29851.t000007, 28592.t000006, 29933.t000001, 29496.t000002, 29661.t000014, 28872.t000008, 28226.t000036, 29728.t000015, 30146.t000032, 30183.t000017, 30008.t000013, 27699.t000012, 29908.t000253,
30170.t000467, 29733.t000022, 29933.t000062, 29751.t000047, 30170.t000184, 29629.t000024, 30190.t000251, 29859.t000002, 28872.t000004, 29333.t000015, 30045.t000005, 28655.t000001, 29739.t000131, 29929.t000161, 29908.t000160, 29908.t000237, 29815.t000008, 29851.t000034, 29827.t000110, 30101.t000015, 29794.t000103, 29453.t000001, 29634.t000037, 30128.t000297, 29792.t000027,
29990.t000024, 30131.t000141, 30205.t000053, 29767.t000001, 28492.t000003, 28301.t000001, 29938.t000027, 29693.t000040

Targets with a motif in a conserved element (382):
30190.t000551, 29603.t000005, 28324.t000004, 27887.t000003, 30138.t000213, 27472.t000010, 29826.t000004, 29615.t000007, 29822.t000095, 30073.t000053, 30099.t000053, 29912.t000144, 30147.t000721, 27632.t000001, 29736.t000074, 29841.t000009, 30076.t000197, 29607.t000003, 29791.t000018, 30174.t000321, 29629.t000075, 27887.t000002, 30147.t000458, 29709.t000036, 29908.t000224,
27894.t000028, 29862.t000004, 29929.t000007, 30170.t000282, 30147.t000574, 30076.t000262, 29917.t000061, 29904.t000090, 30169.t000260, 30076.t000206, 30174.t000214, 29044.t000007, 30006.t000015, 30115.t000065, 29900.t000056, 29794.t000054, 30076.t000009, 29625.t000050, 27733.t000002, 28076.t000001, 29757.t000001, 30138.t000136, 29818.t000001, 29927.t000019, 30146.t000068,
28883.t000032, 30162.t000006, 29333.t000032, 30128.t000318, 29648.t000094, 30068.t000033, 29772.t000009, 29957.t000015, 30076.t000008, 27856.t000001, 30184.t000018, 27916.t000007, 29333.t000072, 29983.t000094, 29840.t000025, 29703.t000079, 28623.t000001, 29645.t000003, 29844.t000117, 29885.t000009, 30131.t000353, 29822.t000151, 28872.t000003, 29589.t000065, 30169.t000226,
27789.t000005, 39835.t000002, 30128.t000157, 28161.t000012, 29681.t000048, 30170.t000719, 30148.t000012, 30074.t000088, 30174.t000204, 30170.t000335, 29669.t000052, 30190.t000269, 30190.t000009, 29739.t000167, 29950.t000039, 29908.t000059, 29794.t000056, 30076.t000144, 29737.t000048, 29844.t000070, 27810.t000020, 29739.t000185, 29970.t000014, 29682.t000007, 29743.t000002,
28516.t000001, 30131.t000301, 29676.t000096, 29589.t000055, 29805.t000063, 29848.t000012, 29880.t000007, 29929.t000095, 30226.t000047, 30156.t000061, 30054.t000039, 30015.t000001, 30072.t000020, 29729.t000030, 29634.t000008, 28152.t000009, 29813.t000074, 29813.t000075, 30138.t000217, 29848.t000013, 28202.t000006, 29814.t000028, 56962.t000001, 30190.t000195, 29745.t000020,
30039.t000001, 27504.t000032, 29900.t000057, 30089.t000034, 30206.t000017, 29933.t000060, 30074.t000058, 29982.t000008, 30071.t000014, 30146.t000077, 29869.t000026, 29592.t000007, 42076.t000002, 30190.t000579, 30170.t000176, 29709.t000030, 30004.t000002, 29927.t000037, 29842.t000023, 30076.t000263, 30204.t000083, 29904.t000070, 29648.t000066, 27953.t000003, 29673.t000039,
30170.t000190, 30170.t000629, 29805.t000021, 29838.t000029, 30027.t000045, 29838.t000059, 29673.t000041, 30226.t000034, 29648.t000111, 29900.t000074, 29647.t000052, 30169.t000041, 29797.t000020, 29852.t000019, 29908.t000126, 29852.t000023, 29751.t000101, 30146.t000001, 30128.t000303, 28610.t000006, 29900.t000064, 29598.t000030, 28176.t000001, 30089.t000027, 29765.t000019,
30148.t000065, 29726.t000096, 30000.t000021, 29976.t000019, 30190.t000341, 30143.t000060, 30170.t000143, 29640.t000009, 29742.t000046, 29878.t000011, 30076.t000120, 29751.t000006, 30128.t000250, 29908.t000092, 30131.t000338, 30147.t000548, 29636.t000012, 29950.t000056, 29681.t000020, 28152.t000018, 28644.t000003, 30147.t000768, 30186.t000014, 30075.t000057, 29739.t000079,
29726.t000060, 30221.t000035, 28962.t000024, 30006.t000008, 29661.t000049, 29848.t000246, 30147.t000702, 27798.t000010, 30174.t000206, 29866.t000011, 29171.t000006, 29092.t000012, 29637.t000021, 30170.t000772, 30128.t000042, 30098.t000027, 29738.t000013, 30161.t000001, 29706.t000051, 30147.t000123, 29929.t000004, 30170.t000342, 29092.t000005, 30190.t000489, 29784.t000012,
29848.t000247, 29815.t000022, 30170.t000676, 30146.t000093, 28350.t000004, 30111.t000003, 30170.t000463, 29929.t000261, 28152.t000039, 29691.t000005, 30190.t000530, 29957.t000001, 30075.t000053, 29900.t000063, 30147.t000419, 30147.t000624, 28256.t000008, 30066.t000043, 30169.t000350, 28830.t000009, 30147.t000149, 28470.t000014, 29634.t000083, 29883.t000060, 28179.t000015,
30178.t000014, 30190.t000499, 28657.t000017, 27810.t000019, 28833.t000008, 28613.t000005, 29842.t000075, 29851.t000062, 28838.t000006, 29794.t000024, 29901.t000006, 30170.t000014, 29983.t000040, 30061.t000011, 29844.t000199, 30131.t000361, 29851.t000058, 30111.t000043, 29600.t000022, 27798.t000033, 28226.t000031, 28333.t000014, 30190.t000135, 28603.t000004, 29799.t000001,
29212.t000008, 29822.t000156, 29805.t000026, 28565.t000011, 30190.t000416, 29675.t000007, 30226.t000069, 29929.t000198, 29044.t000001, 29841.t000140, 29927.t000015, 29900.t000058, 29154.t000008, 30079.t000002, 29904.t000111, 29726.t000071, 29693.t000097, 27772.t000002, 29726.t000215, 30138.t000218, 29676.t000018, 30138.t000031, 29703.t000051, 30128.t000131, 29904.t000136,
30147.t000783, 29646.t000005, 30064.t000021, 30128.t000367, 30076.t000268, 29992.t000015, 30174.t000336, 29813.t000026, 27894.t000027, 28507.t000011, 30064.t000024, 30174.t000143, 29739.t000056, 29628.t000039, 28833.t000003, 30026.t000051, 29279.t000001, 28162.t000002, 29598.t000031, 29996.t000002, 29826.t000008, 30055.t000102, 29650.t000010, 30138.t000234, 29912.t000261,
29889.t000113, 29805.t000013, 29726.t000173, 29908.t000182, 30156.t000017, 30026.t000016, 29740.t000017, 29584.t000002, 30217.t000008, 30010.t000023, 29629.t000048, 30169.t000120, 29851.t000019, 29908.t000004, 30136.t000037, 29333.t000028, 29842.t000178, 28035.t000002, 29938.t000028, 29599.t000005, 29680.t000046, 29657.t000025, 30190.t000336, 29600.t000021, 28563.t000005,
29609.t000034, 29630.t000017, 28597.t000006, 28567.t000002, 28206.t000003, 28281.t000007, 30076.t000143, 30170.t000771, 30078.t000042, 29726.t000108, 29830.t000076, 30125.t000011, 28470.t000013, 29758.t000010, 30026.t000055, 29739.t000189, 29676.t000011, 29584.t000004, 29929.t000109, 29889.t000117, 30128.t000345, 30190.t000412, 29929.t000168, 30027.t000047, 30015.t000002,
29842.t000169, 29693.t000058, 29908.t000199, 30169.t000078, 29589.t000050, 29581.t000005, 30024.t000049

Regulon: 27524.t000014 targets
